Gut microbiome atlas model msp_1596: Fatty acid biosynthesis
Organism: unclassified Libanicoccus (metagenomic species pangenome msp_1596)
16 reactions.
The model file names no subsystems; reactions are grouped by the subsystem or pathway that their identifiers have in BiGG, VMH, KEGG or MetaCyc, so a group may be only a fragment of its pathway.

1. Acetyl-CoA:carbon-dioxide ligase (ADP-forming) (rxn00533), EC 6.4.1.2
   ATP + Acetyl-CoA + H2CO3 ⇌ ADP + Phosphate + H+ + Malonyl-CoA  (cytosol)

2. (3R)-3-Hydroxybutanoyl-[acyl-carrier protein]:NADP+ oxidoreductase (rxn05339), EC 1.1.1.100, 2.3.1.85, 2.3.1.86
   NADP + (R)-3-Hydroxybutanoyl-[acyl-carrier protein] ⇌ NADPH + H+ + Acetoacetyl-ACP  (cytosol)

3. Octanoyl-[acyl-carrier protein]:malonyl-[acyl-carrier-protein] (rxn05343), EC 2.3.1.41, 2.3.1.85, 2.3.1.86, 2.3.1.179, 2.3.1.180
   H+ + Octanoyl-ACP + Malonyl-acyl-carrierprotein- → CO2 + 3-oxodecanoyl-acp + ACP  (cytosol)

4. (3R)-3-Hydroxydecanoyl-[acyl-carrier-protein]:NADP+ oxidoreductase (rxn05338), EC 1.1.1.100, 2.3.1.85, 2.3.1.86
   NADPH + H+ + 3-oxodecanoyl-acp → NADP + (R)-3-Hydroxydecanoyl-[acyl-carrier protein]  (cytosol)

5. Tetradecanoyl-[acyl-carrier protein]:malonyl-[acyl-carrier-protein] (rxn05344), EC 2.3.1.41, 2.3.1.85, 2.3.1.86, 2.3.1.179, 2.3.1.180
   H+ + Myristoyl-ACP + Malonyl-acyl-carrierprotein- → CO2 + 3-oxohexadecanoyl-acp + ACP  (cytosol)

6. (3R)-3-Hydroxypalmitoyl-[acyl-carrier-protein]:NADP+ oxidoreductase (rxn05336), EC 1.1.1.100, 2.3.1.85, 2.3.1.86
   NADPH + H+ + 3-oxohexadecanoyl-acp → NADP + R-3-hydroxypalmitoyl-acyl-carrierprotein-  (cytosol)

7. dodecanoyl-[acyl-carrier-protein]:malonyl-[acyl-carrier-protein] (rxn05345), EC 2.3.1.41, 2.3.1.85, 2.3.1.86, 2.3.1.179, 2.3.1.180
   H+ + Dodecanoyl-ACP + Malonyl-acyl-carrierprotein- → CO2 + 3-oxotetradecanoyl-acp + ACP  (cytosol)

8. (3R)-3-Hydroxytetradecanoyl-[acyl-carrier-protein]:NADP+ (rxn05342), EC 1.1.1.100, 2.3.1.85, 2.3.1.86
   NADPH + H+ + 3-oxotetradecanoyl-acp → NADP + HMA  (cytosol)

9. butyryl-[acyl-carrier protein]:malonyl-[acyl-carrier-protein] (rxn05346), EC 2.3.1.41, 2.3.1.85, 2.3.1.86, 2.3.1.179, 2.3.1.180
   H+ + Butyryl-ACP + Malonyl-acyl-carrierprotein- → CO2 + 3-Oxohexanoyl-[acp] + ACP  (cytosol)

10. (3R)-3-Hydroxyhexanoyl-[acyl-carrier-protein]:NADP+ oxidoreductase (rxn05337), EC 1.1.1.100, 2.3.1.85, 2.3.1.86
   NADPH + H+ + 3-Oxohexanoyl-[acp] → NADP + D-3-Hydroxyhexanoyl-[acp]  (cytosol)

11. Acyl-[acyl-carrier-protein]:malonyl-[acyl-carrier-protein] (rxn05347), EC 2.3.1.41, 2.3.1.85, 2.3.1.86, 2.3.1.179, 2.3.1.180
   H+ + Malonyl-acyl-carrierprotein- + Acetyl-ACP → CO2 + Acetoacetyl-ACP + ACP  (cytosol)

12. Decanoyl-[acyl-carrier protein]:malonyl-[acyl-carrier-protein] (rxn05348), EC 2.3.1.41, 2.3.1.85, 2.3.1.86, 2.3.1.179, 2.3.1.180
   H+ + Decanoyl-ACP + Malonyl-acyl-carrierprotein- → CO2 + 3-oxododecanoyl-acp + ACP  (cytosol)

13. (3R)-3-Hydroxydodecanoyl-[acyl-carrier-protein]:NADP+ oxidoreductase (rxn05340), EC 1.1.1.100, 2.3.1.85, 2.3.1.86
   NADPH + H+ + 3-oxododecanoyl-acp → NADP + D-3-Hydroxydodecanoyl-[acp]  (cytosol)

14. hexanoyl-[acyl-carrier protein]:malonyl-[acyl-carrier-protein] (rxn05350), EC 2.3.1.41, 2.3.1.85, 2.3.1.86, 2.3.1.179, 2.3.1.180
   H+ + Hexanoyl-ACP + Malonyl-acyl-carrierprotein- → CO2 + 3-oxooctanoyl-acp + ACP  (cytosol)

15. (3R)-3-Hydroxyoctanoyl-[acyl-carrier-protein]:NADP+ oxidoreductase (rxn05341), EC 1.1.1.100, 2.3.1.85, 2.3.1.86
   NADPH + H+ + 3-oxooctanoyl-acp → NADP + (R)-3-Hydroxyoctanoyl-[acyl-carrier protein]  (cytosol)

16. 3oxoacyl-acp reductase (c18:0) (rxn07577), EC 1.1.1.100
   NADPH + H+ + 3-Oxostearoyl-[acp] → NADP + 3-Hydroxystearoyl-[acp]  (cytosol)